IMP biosynthesis via de novo pathway in Bifidobacterium callitrichos

Class: Purine metabolism. Proteins placed by automatic annotation (unreviewed entries).

Sub-pathway: IMP from 5-formamido-1-(5-phospho-D-ribosyl)imidazole-4-carboxamide
Step 1 of 1: IMP cyclohydrolase (EC 3.5.4.10); phosphoribosylaminoimidazolecarboxamide formyltransferase (EC 2.1.2.3). Genes: purH (CPA40_00105, A0A2T3GCS1)
  IMP + H2O = 5-formamido-1-(5-phospho-D-ribosyl)imidazole-4-carboxamide [RHEA:18445]
  (6R)-10-formyltetrahydrofolate + 5-amino-1-(5-phospho-beta-D-ribosyl)imidazole-4-carboxamide = 5-formamido-1-(5-phospho-D-ribosyl)imidazole-4-carboxamide + (6S)-5,6,7,8-tetrahydrofolate [RHEA:22192]

Sub-pathway: N(1)-(5-phospho-D-ribosyl)glycinamide from 5-phospho-alpha-D-ribose 1-diphosphate
Step 1 of 2: amidophosphoribosyltransferase (EC 2.4.2.14). Genes: purF (CPA40_04330, A0A2T3GB82)
  5-phospho-beta-D-ribosylamine + L-glutamate + diphosphate = 5-phospho-alpha-D-ribose 1-diphosphate + L-glutamine + H2O [RHEA:14905]
Step 2 of 2: phosphoribosylamine--glycine ligase (EC 6.3.4.13). Genes: purD (CPA40_04340, A0A2T3GB17)
  5-phospho-beta-D-ribosylamine + glycine + ATP = N(1)-(5-phospho-beta-D-ribosyl)glycinamide + ADP + phosphate + H(+) [RHEA:17453]

Sub-pathway: N(2)-formyl-N(1)-(5-phospho-D-ribosyl)glycinamide from N(1)-(5-phospho-D-ribosyl)glycinamide (formate route)
Step 1 of 1: phosphoribosylglycinamide formyltransferase 2 (EC 6.3.1.21). Genes: purT (CPA40_07250, A0A2T3G9S4)
  N(1)-(5-phospho-beta-D-ribosyl)glycinamide + formate + ATP = N(2)-formyl-N(1)-(5-phospho-beta-D-ribosyl)glycinamide + ADP + phosphate + H(+) [RHEA:24829]

Sub-pathway: 5-amino-1-(5-phospho-D-ribosyl)imidazole from N(2)-formyl-N(1)-(5-phospho-D-ribosyl)glycinamide
Step 2 of 2: phosphoribosylformylglycinamidine cyclo-ligase (EC 6.3.3.1). Genes: purM (CPA40_04335, A0A2T3GB10)
  2-formamido-N(1)-(5-O-phospho-beta-D-ribosyl)acetamidine + ATP = 5-amino-1-(5-phospho-beta-D-ribosyl)imidazole + ADP + phosphate + H(+) [RHEA:23032]

Sub-pathway: 5-amino-1-(5-phospho-D-ribosyl)imidazole-4-carboxylate from 5-amino-1-(5-phospho-D-ribosyl)imidazole (N5-CAIR route)
Step 2 of 2: 5-(carboxyamino)imidazole ribonucleotide mutase (EC 5.4.99.18). Genes: purE (CPA40_04400, A0A2T3GB07)
  5-carboxyamino-1-(5-phospho-D-ribosyl)imidazole + H(+) = 5-amino-1-(5-phospho-D-ribosyl)imidazole-4-carboxylate [RHEA:13193]

Sub-pathway: 5-amino-1-(5-phospho-D-ribosyl)imidazole-4-carboxamide from 5-amino-1-(5-phospho-D-ribosyl)imidazole-4-carboxylate
Step 1 of 2: phosphoribosylaminoimidazolesuccinocarboxamide synthase (EC 6.3.2.6). Genes: purC (CPA40_04275, A0A2T3GB00)
  5-amino-1-(5-phospho-D-ribosyl)imidazole-4-carboxylate + L-aspartate + ATP = (2S)-2-[5-amino-1-(5-phospho-beta-D-ribosyl)imidazole-4-carboxamido]succinate + ADP + phosphate + 2 H(+) [RHEA:22628]
